Molybdopterin biosynthesis in Ilumatobacter fluminis

Class: Cofactor biosynthesis. Proteins placed by automatic annotation (unreviewed entries).

Member: molybdopterin molybdotransferase (EC 2.10.1.1). Genes: BDK89_1101 (A0A4R7HXR6)
  adenylyl-molybdopterin + molybdate = Mo-molybdopterin + AMP + H(+) [RHEA:35047]
Member: GTP 3',8-cyclase (EC 4.1.99.22). Genes: moaA (BDK89_1102, A0A4R7HWW1)
  GTP + AH2 + S-adenosyl-L-methionine = (8S)-3',8-cyclo-7,8-dihydroguanosine 5'-triphosphate + 5'-deoxyadenosine + L-methionine + A + H(+) [RHEA:49576]
Member: cyclic pyranopterin monophosphate synthase (EC 4.6.1.17). Genes: moaC (BDK89_1104, A0A4R7HZE1)
  (8S)-3',8-cyclo-7,8-dihydroguanosine 5'-triphosphate = cyclic pyranopterin phosphate + diphosphate [RHEA:49580]
Other members. Genes: BDK89_1930 (A0A4R7I188)
